Carbohydrate-active enzymes of one genome, by CAZy family (locus or protein name [GenBank protein]).
Glycoside Hydrolases (GH) in 31 proteins; GlycosylTransferases (GT) in 24 proteins; Carbohydrate Esterases (CE) in 1 proteins; Carbohydrate-Binding Modules (CBM) in 5 proteins

GH1 (3): VPH57_04645 [WVI91225.1]; VPH57_04415 [WVI91182.1]; VPH57_04570 [WVI91212.1]
GH2 (1): VPH57_05845 [WVI89675.1]
GH3 (1): VPH57_04290 [WVI91157.1]
GH5 (1): VPH57_04165 [WVI91132.1]
GH8 (1): VPH57_07035 [WVI89902.1]
GH13 (6): VPH57_04450 [WVI91188.1]; VPH57_04070 [WVI91113.1]; VPH57_04390 [WVI91177.1]; VPH57_02500 [WVI90807.1]; VPH57_04400 [WVI91179.1]; VPH57_01885 (GtfA) [WVI90691.1]
GH25 (4): VPH57_07375 [WVI89969.1]; VPH57_06300 [WVI89762.1]; VPH57_02575 [WVI90821.1]; VPH57_05505 [WVI89609.1]
GH32 (3): VPH57_06280 [WVI89758.1]; VPH57_03500 [WVI91001.1]; VPH57_01405 [WVI90600.1]
GH36 (1): VPH57_04325 [WVI91164.1]
GH42 (1): VPH57_04155 [WVI91130.1]
GH43+CBM91 (1): VPH57_04170 [WVI91133.1]
GH65 (1): VPH57_04375 [WVI91174.1]
GH68 (2): VPH57_06285 [WVI89759.1]; VPH57_06290 [WVI89760.1]
GH70 (2): VPH57_07940 [WVI90077.1]; VPH57_07915 [WVI90072.1]
GH73 (2): VPH57_02775 [WVI90860.1]; VPH57_02310 [WVI90769.1]
GHnc (1): VPH57_07420 [WVI89978.1]
GT2 (8): VPH57_06225 [WVI89747.1]; VPH57_07030 [WVI89901.1]; VPH57_04810 [WVI89482.1]; VPH57_04465 [WVI91191.1]; VPH57_06370 [WVI89775.1]; VPH57_06245 [WVI89751.1]; VPH57_06355 [WVI91262.1]; VPH57_00495 [WVI90449.1]
GT4 (7): VPH57_01900 [WVI90694.1]; VPH57_01905 [WVI90695.1]; VPH57_00220 [WVI90396.1]; VPH57_00050 [WVI90381.1]; VPH57_06390 [WVI89779.1]; VPH57_08795 [WVI90228.1]; VPH57_00055 [WVI90382.1]
GT8 (1): VPH57_04685 [WVI91232.1]
GT28 (1): VPH57_06690 (MurG) [WVI89835.1]
GT51 (2): VPH57_03205 [WVI90944.1]; VPH57_05430 [WVI89595.1]
GT111 (1): VPH57_06255 [WVI89753.1]
GT113 (2): VPH57_09825 [WVI91301.1]; VPH57_02145 [WVI90737.1]
GT119 (2): VPH57_07220 [WVI89938.1]; VPH57_01265 [WVI90574.1]
CE9 (1): VPH57_02090 (NagA) [WVI90726.1]
CBM50 (2): VPH57_03165 [WVI90936.1]; VPH57_08505 [WVI90173.1]
CBM50+CBM50 (1): VPH57_01585 [WVI90634.1]
CBM50+CBM50+CBM50 (1): VPH57_01595 [WVI90636.1]

The entry described above is Leuconostoc mesenteroides ML2.